# Protein biosynthesis > ribosome biogenesis > large ribosomal subunit (LSU) > LSU processome > pre-60S ribosomal subunit nuclear assembly > ARPF2-ARRS1 assembly complex

Organism: Oryza brachyantha
Source: MapMan bin assignment (PLAZA 5.0)

Protein biosynthesis > ribosome biogenesis > large ribosomal subunit (LSU) > LSU processome > pre-60S ribosomal subunit nuclear assembly > ARPF2-ARRS1 assembly complex > component ARPF2 (1):
OB08G15370

Protein biosynthesis > ribosome biogenesis > large ribosomal subunit (LSU) > LSU processome > pre-60S ribosomal subunit nuclear assembly > ARPF2-ARRS1 assembly complex > component ARRS1 (1):
- LOC102712080 (ribosome biogenesis regulatory protein homolog)

Identifier: 17.1.2.2.1.11
Parent bin: Protein biosynthesis > ribosome biogenesis > large ribosomal subunit (LSU) > LSU processome > pre-60S ribosomal subunit nuclear assembly
Child terms with annotated genes: Protein biosynthesis > ribosome biogenesis > large ribosomal subunit (LSU) > LSU processome > pre-60S ribosomal subunit nuclear assembly > ARPF2-ARRS1 assembly complex > component ARPF2 (1); Protein biosynthesis > ribosome biogenesis > large ribosomal subunit (LSU) > LSU processome > pre-60S ribosomal subunit nuclear assembly > ARPF2-ARRS1 assembly complex > component ARRS1 (1)
